Pyridoxal 5'-phosphate biosynthesis in Streptomyces carminius

Class: Cofactor biosynthesis. Proteins placed by automatic annotation (unreviewed entries).

Member: pyridoxal 5'-phosphate synthase (glutamine hydrolyzing) (EC 4.3.3.6). Genes: pdxS (CUT44_25525, A0A2M8LST0)
  aldehydo-D-ribose 5-phosphate + D-glyceraldehyde 3-phosphate + L-glutamine = pyridoxal 5'-phosphate + L-glutamate + phosphate + 3 H2O + H(+) [RHEA:31507]
Member: pyridoxal 5'-phosphate synthase (glutamine hydrolyzing) (EC 4.3.3.6); glutaminase (EC 3.5.1.2). Genes: pdxT (CUT44_25530, A0A2M8LSU1)
  aldehydo-D-ribose 5-phosphate + D-glyceraldehyde 3-phosphate + L-glutamine = pyridoxal 5'-phosphate + L-glutamate + phosphate + 3 H2O + H(+) [RHEA:31507]
  L-glutamine + H2O = L-glutamate + NH4(+) [RHEA:15889]
